Transport, Outer Membrane in Deinococcus hopiensis KR 140
Subsystem of EMBL GEMs Deinococcus hopiensis KR 140, a genome-scale metabolic model of Deinococcus hopiensis KR 140. It holds 10 reactions and 2 genes.
The model file names no subsystems; reactions are grouped by the subsystem or pathway that their identifiers have in BiGG, VMH, KEGG or MetaCyc, so a group may be only a fragment of its pathway.

reaction | equation | compartment | EC | gene rule | PMID
ASO4tex: Arsenate transporter (extracellular to periplasm) | Arsenate [extracellular space] <-> Arsenate [periplasm] | several | - | WP_084048280.1 | -
BZtex: Benzoate transport via diffusion (extracellular to periplasm) | Benzoate [extracellular space] <-> Benzoate [periplasm] | several | - | WP_084048280.1 | -
CRO4tex: Cromate transport via diffusion (extracellular to periplasm) | Chromate [extracellular space] <-> Chromate [periplasm] | several | - | WP_084048280.1 | -
DADNtex: Deoxyadenosine transport via diffusion (extracellular to periplasm) | Deoxyadenosine [extracellular space] <-> Deoxyadenosine [periplasm] | several | - | - | -
DDCAtexi: Fatty acid (dodecanoate) transport via facilitated irreversible diffusion (extracellular to periplasm) | Dodecanoate (n-C12:0) [extracellular space] -> Dodecanoate (n-C12:0) [periplasm] | several | - | - | -
GUAtex: Guanine transport via diffusion (extracellular to periplasm) | Guanine [extracellular space] <-> Guanine [periplasm] | several | - | WP_084048280.1 | -
HPAtex: 4-hydroxyphenylacetate transport via diffusion (extracellular to periplasm) | 4-Hydroxyphenylacetate [extracellular space] <-> 4-Hydroxyphenylacetate [periplasm] | several | - | WP_084049673.1 | -
INStex: Inosine transport via diffusion (extracellular to periplasm) | Inosine [extracellular space] <-> Inosine [periplasm] | several | - | - | -
SALCHS4FEtonex: Salmochelin S4 Fe III transport via ton system extracellular | H+ [periplasm] + Salmochelin-S4-Fe-III [extracellular space] -> H+ [cytosol] + Salmochelin-S4-Fe-III [periplasm] | several | - | - | -
TOLtex: Toluene  outer membrane porin transport | Toluene [extracellular space] <-> Toluene [periplasm] | several | - | WP_084048280.1 | -

Genes: WP_084048280.1, WP_084049673.1